L-methionine biosynthesis via salvage pathway in Rhizopogon vinicolor AM-OR11-026

Class: Amino-acid biosynthesis. Proteins placed by automatic annotation (unreviewed entries).

Sub-pathway: S-methyl-5-thio-alpha-D-ribose 1-phosphate from S-methyl-5'-thioadenosine (phosphorylase route)
Step 1 of 1: S-methyl-5'-thioadenosine phosphorylase (EC 2.4.2.28). Genes: K503DRAFT_802568 (A0A1B7MT16)
  S-methyl-5'-thioadenosine + phosphate = 5-(methylsulfanyl)-alpha-D-ribose 1-phosphate + adenine [RHEA:11852]

Sub-pathway: L-methionine from S-methyl-5-thio-alpha-D-ribose 1-phosphate
Step 1 of 6: S-methyl-5-thioribose-1-phosphate isomerase (EC 5.3.1.23). Genes: MRI1 (K503DRAFT_738160, A0A1B7N5K5)
  5-(methylsulfanyl)-alpha-D-ribose 1-phosphate = 5-(methylsulfanyl)-D-ribulose 1-phosphate [RHEA:19989]
Step 2 of 6: methylthioribulose 1-phosphate dehydratase (EC 4.2.1.109). Genes: MDE1 (K503DRAFT_769492, A0A1B7N3M3)
  5-(methylsulfanyl)-D-ribulose 1-phosphate = 5-methylsulfanyl-2,3-dioxopentyl phosphate + H2O [RHEA:15549]
Step 5 of 6: acireductone dioxygenase (Ni(2+)-requiring) (EC 1.13.11.53); acireductone dioxygenase (Fe(2+)-requiring) (EC 1.13.11.54). Genes: ADI1 (K503DRAFT_741988, A0A1B7MZ86), ADI1 (K503DRAFT_783260, A0A1B7MZ93)
  1,2-dihydroxy-5-(methylsulfanyl)pent-1-en-3-one + O2 = 3-(methylsulfanyl)propanoate + CO + formate + 2 H(+) [RHEA:14161]
  1,2-dihydroxy-5-(methylsulfanyl)pent-1-en-3-one + O2 = 4-methylsulfanyl-2-oxobutanoate + formate + 2 H(+) [RHEA:24504]
Step 5 of 6: acireductone dioxygenase (Fe(2+)-requiring) (EC 1.13.11.54); acireductone dioxygenase (Ni(2+)-requiring) (EC 1.13.11.53). Genes: ADI1 (K503DRAFT_747170, A0A1B7MPS6)
  1,2-dihydroxy-5-(methylsulfanyl)pent-1-en-3-one + O2 = 4-methylsulfanyl-2-oxobutanoate + formate + 2 H(+) [RHEA:24504]
  1,2-dihydroxy-5-(methylsulfanyl)pent-1-en-3-one + O2 = 3-(methylsulfanyl)propanoate + CO + formate + 2 H(+) [RHEA:14161]
